Pathway: Novobiocin biosynthesis - Gulosibacter sediminis
KEGG pathway gsd00401
Organism: Gulosibacter sediminis (Prokaryotes > Bacteria > Actinomycetota > Gulosibacter)
Projected from a reference pathway through KEGG orthologs, so not all of it need apply to this organism.
Class: Metabolism > Biosynthesis of other secondary metabolites

Reactions
  L-Tyrosine <=> 3-(4-Hydroxyphenyl)pyruvate. L-Tyrosine + 2-Oxoglutarate <=> 3-(4-Hydroxyphenyl)pyruvate + L-Glutamate (R00734, EC 2.6.1.1, 2.6.1.9). Catalysed by aspartate aminotransferase: M3M28_10950; histidinol-phosphate aminotransferase: M3M28_08270, M3M28_12150.
  Prephenate => 3-(4-Hydroxyphenyl)pyruvate. Prephenate + NAD+ <=> 3-(4-Hydroxyphenyl)pyruvate + CO2 + NADH + H+ (R01728, EC 1.3.1.12). Catalysed by prephenate dehydrogenase: M3M28_08045.
